Glutamine biosynthesis in Skermania piniformis DSM 43998

Genome GCF_019285775.1 (Actinomycetota); 5 of 6 orthologous groups present.

- GlnA, Glutamine synthetase (COG0174; EC 6.3.1.2): KV203_RS06575 (WP_066468920.1, 445 aa), KV203_RS06675 (WP_066468884.1, 478 aa)
- GltB1, Glutamate synthase domain 1 (COG0067; EC 1.4.1.13): KV203_RS00285 (WP_066472097.1, 1554 aa), KV203_RS01540 (WP_157079654.1, 1827 aa)
- GltB2, Glutamate synthase domain 2 (COG0069; EC 1.4.1.13): KV203_RS00285 (WP_066472097.1, 1554 aa), KV203_RS01540 (WP_157079654.1, 1827 aa), KV203_RS14575 (WP_246600962.1, 508 aa)
- GltB3, Glutamate synthase domain 3 (COG0070; EC 1.4.1.13): KV203_RS00285 (WP_066472097.1, 1554 aa), KV203_RS01540 (WP_157079654.1, 1827 aa)
- GltD, NADPH-dependent glutamate synthase small chain (COG0493; EC 1.4.1.13): KV203_RS00290 (WP_066472094.1, 488 aa), KV203_RS02045 (WP_066467194.1, 466 aa), KV203_RS03490 (WP_066466688.1, 558 aa), KV203_RS07210 (WP_246600689.1, 539 aa), KV203_RS13280 (WP_066467665.1, 674 aa)
Not found in this genome: GdhA (COG0334)
